Organism: Phaseolus vulgaris
Source: PlantRegMap
Method: promoter motif matches that lie in conserved elements or pass the FunTFBS conservation filter

Targets with a functional binding site (FunTFBS) (374):
Phvul.001G001500, Phvul.001G007200, Phvul.001G007400, Phvul.001G009900, Phvul.001G019600, Phvul.001G025000, Phvul.001G025400, Phvul.001G030800, Phvul.001G044200, Phvul.001G044300, Phvul.001G067600, Phvul.001G084800, Phvul.001G090100, Phvul.001G094800, Phvul.001G094900, Phvul.001G095600, Phvul.001G100200, Phvul.001G101100, Phvul.001G103900, Phvul.001G104800, Phvul.001G108100, Phvul.001G110200, Phvul.001G110600, Phvul.001G112200, Phvul.001G152300,
Phvul.001G160200, Phvul.001G166900, Phvul.001G172400, Phvul.001G173300, Phvul.001G176700, Phvul.001G190400, Phvul.001G190800, Phvul.001G190900, Phvul.001G198700, Phvul.001G207400, Phvul.001G210000, Phvul.001G210200, Phvul.001G214000, Phvul.001G215300, Phvul.001G216400, Phvul.001G235200, Phvul.001G236800, Phvul.001G242500, Phvul.001G251200, Phvul.001G257800, Phvul.001G261300, Phvul.002G015100, Phvul.002G016700, Phvul.002G019700, Phvul.002G019900,
Phvul.002G023800, Phvul.002G035500, Phvul.002G036100, Phvul.002G038700, Phvul.002G041500, Phvul.002G043200, Phvul.002G053600, Phvul.002G057300, Phvul.002G058700, Phvul.002G062600, Phvul.002G069800, Phvul.002G077300, Phvul.002G085600, Phvul.002G099500, Phvul.002G101200, Phvul.002G110500, Phvul.002G116100, Phvul.002G139400, Phvul.002G141700, Phvul.002G145400, Phvul.002G146500, Phvul.002G151500, Phvul.002G155300, Phvul.002G157200, Phvul.002G158900,
Phvul.002G160400, Phvul.002G169800, Phvul.002G173300, Phvul.002G176300, Phvul.002G186100, Phvul.002G186600, Phvul.002G188100, Phvul.002G190000, Phvul.002G198100, Phvul.002G212300, Phvul.002G214800, Phvul.002G224600, Phvul.002G235300, Phvul.002G239800, Phvul.002G240200, Phvul.002G241200, Phvul.002G253900, Phvul.002G254600, Phvul.002G255000, Phvul.002G256400, Phvul.002G268200, Phvul.002G269700, Phvul.002G269900, Phvul.002G270000, Phvul.002G270700,
Phvul.002G276200, Phvul.002G277200, Phvul.002G299100, Phvul.002G299200, Phvul.002G318700, Phvul.002G323900, Phvul.002G331700, Phvul.003G000300, Phvul.003G004500, Phvul.003G017800, Phvul.003G023400, Phvul.003G029900, Phvul.003G046500, Phvul.003G047700, Phvul.003G047900, Phvul.003G053700, Phvul.003G058400, Phvul.003G060500, Phvul.003G060600, Phvul.003G065200, Phvul.003G083900, Phvul.003G091200, Phvul.003G112300, Phvul.003G114100, Phvul.003G132600,
Phvul.003G136300, Phvul.003G159200, Phvul.003G165900, Phvul.003G176200, Phvul.003G200500, Phvul.003G204000, Phvul.003G204400, Phvul.003G231300, Phvul.003G235800, Phvul.003G257700, Phvul.003G282200, Phvul.003G291700, Phvul.003G295800, Phvul.004G002000, Phvul.004G014500, Phvul.004G023100, Phvul.004G025800, Phvul.004G060000, Phvul.004G070100, Phvul.004G082700, Phvul.004G085800, Phvul.004G099200, Phvul.004G102200, Phvul.004G107600, Phvul.004G108100,
Phvul.004G115000, Phvul.004G124400, Phvul.004G128100, Phvul.004G128900, Phvul.004G131500, Phvul.004G131600, Phvul.004G141400, Phvul.004G142200, Phvul.004G147800, Phvul.004G147900, Phvul.004G163300, Phvul.004G176000, Phvul.004G176100, Phvul.004G178200, Phvul.005G013900, Phvul.005G021200, Phvul.005G023900, Phvul.005G034300, Phvul.005G038800, Phvul.005G038900, Phvul.005G054400, Phvul.005G070400, Phvul.005G082700, Phvul.005G083300, Phvul.005G083600,
Phvul.005G086000, Phvul.005G100700, Phvul.005G108800, Phvul.005G115900, Phvul.005G118700, Phvul.005G126800, Phvul.005G139100, Phvul.005G142900, Phvul.005G148100, Phvul.005G165000, Phvul.005G169600, Phvul.005G173400, Phvul.005G176300, Phvul.005G180900, Phvul.006G012500, Phvul.006G025000, Phvul.006G031100, Phvul.006G035400, Phvul.006G045300, Phvul.006G059600, Phvul.006G062200, Phvul.006G074500, Phvul.006G094000, Phvul.006G095100, Phvul.006G105700,
Phvul.006G107400, Phvul.006G114600, Phvul.006G119900, Phvul.006G133700, Phvul.006G145300, Phvul.006G146700, Phvul.006G157500, Phvul.006G158200, Phvul.006G161300, Phvul.006G165500, Phvul.006G168500, Phvul.006G183100, Phvul.006G199500, Phvul.006G200700, Phvul.006G213400, Phvul.006G215500, Phvul.007G001000, Phvul.007G014100, Phvul.007G021900, Phvul.007G023500, Phvul.007G034400, Phvul.007G035000, Phvul.007G036200, Phvul.007G055300, Phvul.007G057900,
Phvul.007G066100, Phvul.007G078800, Phvul.007G080000, Phvul.007G084000, Phvul.007G085900, Phvul.007G094100, Phvul.007G105800, Phvul.007G115800, Phvul.007G135700, Phvul.007G161000, Phvul.007G162700, Phvul.007G178500, Phvul.007G179700, Phvul.007G180200, Phvul.007G191000, Phvul.007G197700, Phvul.007G201000, Phvul.007G209600, Phvul.007G226600, Phvul.007G264800, Phvul.007G279800, Phvul.008G007800, Phvul.008G010300, Phvul.008G013700, Phvul.008G018100,
Phvul.008G018200, Phvul.008G024600, Phvul.008G042400, Phvul.008G043800, Phvul.008G049800, Phvul.008G056200, Phvul.008G061000, Phvul.008G067800, Phvul.008G070000, Phvul.008G070400, Phvul.008G084100, Phvul.008G099300, Phvul.008G104000, Phvul.008G104400, Phvul.008G107400, Phvul.008G107800, Phvul.008G108700, Phvul.008G139800, Phvul.008G146100, Phvul.008G148400, Phvul.008G161700, Phvul.008G174100, Phvul.008G177000, Phvul.008G182900, Phvul.008G191400,
Phvul.008G203300, Phvul.008G222400, Phvul.008G225900, Phvul.008G241600, Phvul.008G241800, Phvul.008G253300, Phvul.008G259700, Phvul.008G282900, Phvul.009G002700, Phvul.009G016100, Phvul.009G016600, Phvul.009G017000, Phvul.009G025200, Phvul.009G028600, Phvul.009G034300, Phvul.009G045000, Phvul.009G068600, Phvul.009G073800, Phvul.009G080500, Phvul.009G080800, Phvul.009G090200, Phvul.009G100700, Phvul.009G103600, Phvul.009G112800, Phvul.009G121300,
Phvul.009G139100, Phvul.009G142400, Phvul.009G152300, Phvul.009G154600, Phvul.009G159000, Phvul.009G178300, Phvul.009G179800, Phvul.009G199200, Phvul.009G209700, Phvul.009G213300, Phvul.009G215700, Phvul.009G216500, Phvul.009G216800, Phvul.009G220400, Phvul.009G229500, Phvul.009G239100, Phvul.009G240900, Phvul.009G246100, Phvul.009G248100, Phvul.009G251600, Phvul.009G261300, Phvul.010G005000, Phvul.010G041800, Phvul.010G044000, Phvul.010G060300,
Phvul.010G060400, Phvul.010G061300, Phvul.010G075600, Phvul.010G080300, Phvul.010G086600, Phvul.010G099500, Phvul.010G101700, Phvul.010G111200, Phvul.010G124600, Phvul.010G130800, Phvul.010G140500, Phvul.010G141400, Phvul.010G155500, Phvul.010G156700, Phvul.010G158700, Phvul.010G158800, Phvul.010G162700, Phvul.011G006000, Phvul.011G008400, Phvul.011G012800, Phvul.011G029400, Phvul.011G029500, Phvul.011G039900, Phvul.011G054100, Phvul.011G056700,
Phvul.011G056900, Phvul.011G062500, Phvul.011G064200, Phvul.011G090400, Phvul.011G092900, Phvul.011G101500, Phvul.011G107100, Phvul.011G107600, Phvul.011G116900, Phvul.011G120900, Phvul.011G121500, Phvul.011G129300, Phvul.011G143400, Phvul.011G146000, Phvul.011G157100, Phvul.011G170000, Phvul.011G170400, Phvul.011G171100, Phvul.011G171800, Phvul.011G176800, Phvul.011G177600, Phvul.011G180900, Phvul.011G207300, Phvul.L002400

Targets with a motif in a conserved element (734):
Phvul.001G006300, Phvul.001G008100, Phvul.001G018000, Phvul.001G022200, Phvul.001G022300, Phvul.001G025200, Phvul.001G025300, Phvul.001G028100, Phvul.001G036900, Phvul.001G038800, Phvul.001G044500, Phvul.001G047200, Phvul.001G051300, Phvul.001G080900, Phvul.001G082400, Phvul.001G083300, Phvul.001G088000, Phvul.001G088200, Phvul.001G089200, Phvul.001G091200, Phvul.001G094500, Phvul.001G101300, Phvul.001G108000, Phvul.001G114900, Phvul.001G115000,
Phvul.001G116600, Phvul.001G119500, Phvul.001G119900, Phvul.001G125700, Phvul.001G129500, Phvul.001G131200, Phvul.001G134600, Phvul.001G136700, Phvul.001G137100, Phvul.001G139200, Phvul.001G140200, Phvul.001G143000, Phvul.001G153000, Phvul.001G155700, Phvul.001G159700, Phvul.001G161500, Phvul.001G164500, Phvul.001G166600, Phvul.001G171100, Phvul.001G171900, Phvul.001G176100, Phvul.001G177800, Phvul.001G190700, Phvul.001G192400, Phvul.001G192800,
Phvul.001G192900, Phvul.001G195100, Phvul.001G196300, Phvul.001G197900, Phvul.001G199700, Phvul.001G202600, Phvul.001G203200, Phvul.001G211100, Phvul.001G212200, Phvul.001G218700, Phvul.001G220900, Phvul.001G221300, Phvul.001G229700, Phvul.001G231000, Phvul.001G236400, Phvul.001G240500, Phvul.001G241400, Phvul.001G244600, Phvul.001G246800, Phvul.001G253500, Phvul.001G254200, Phvul.001G254500, Phvul.001G260600, Phvul.001G260700, Phvul.001G262000,
Phvul.001G262100, Phvul.001G263700, Phvul.001G264100, Phvul.001G266600, Phvul.001G267400, Phvul.002G003100, Phvul.002G004400, Phvul.002G004500, Phvul.002G004700, Phvul.002G006300, Phvul.002G009700, Phvul.002G011200, Phvul.002G012300, Phvul.002G018100, Phvul.002G021100, Phvul.002G021300, Phvul.002G023700, Phvul.002G027300, Phvul.002G028900, Phvul.002G031400, Phvul.002G032500, Phvul.002G033900, Phvul.002G034000, Phvul.002G035100, Phvul.002G036700,
Phvul.002G039500, Phvul.002G043300, Phvul.002G044400, Phvul.002G046800, Phvul.002G048300, Phvul.002G049900, Phvul.002G052900, Phvul.002G053000, Phvul.002G056900, Phvul.002G057100, Phvul.002G060000, Phvul.002G073500, Phvul.002G074400, Phvul.002G074900, Phvul.002G077900, Phvul.002G079100, Phvul.002G085900, Phvul.002G088000, Phvul.002G093600, Phvul.002G094000, Phvul.002G107600, Phvul.002G115400, Phvul.002G122800, Phvul.002G128100, Phvul.002G128200,
Phvul.002G141900, Phvul.002G148900, Phvul.002G149200, Phvul.002G152200, Phvul.002G158100, Phvul.002G162500, Phvul.002G162700, Phvul.002G168000, Phvul.002G196400, Phvul.002G203000, Phvul.002G206300, Phvul.002G207900, Phvul.002G212900, Phvul.002G223900, Phvul.002G236500, Phvul.002G238900, Phvul.002G240700, Phvul.002G245400, Phvul.002G247000, Phvul.002G253500, Phvul.002G254500, Phvul.002G258000, Phvul.002G270200, Phvul.002G270600, Phvul.002G275000,
Phvul.002G277600, Phvul.002G280500, Phvul.002G281100, Phvul.002G292200, Phvul.002G293400, Phvul.002G293700, Phvul.002G299800, Phvul.002G304600, Phvul.002G308200, Phvul.002G311100, Phvul.002G315700, Phvul.002G317400, Phvul.002G317500, Phvul.002G317800, Phvul.002G317900, Phvul.002G320400, Phvul.002G322800, Phvul.002G322900, Phvul.002G323700, Phvul.002G324400, Phvul.002G327900, Phvul.002G328700, Phvul.002G330100, Phvul.002G332400, Phvul.002G333400,
Phvul.003G011300, Phvul.003G012100, Phvul.003G017200, Phvul.003G018100, Phvul.003G025100, Phvul.003G026000, Phvul.003G028000, Phvul.003G028700, Phvul.003G037000, Phvul.003G043300, Phvul.003G045600, Phvul.003G047400, Phvul.003G047800, Phvul.003G048200, Phvul.003G050400, Phvul.003G054000, Phvul.003G054700, Phvul.003G056400, Phvul.003G065300, Phvul.003G067600, Phvul.003G070900, Phvul.003G082400, Phvul.003G085700, Phvul.003G087400, Phvul.003G089800,
Phvul.003G101600, Phvul.003G102800, Phvul.003G115800, Phvul.003G127500, Phvul.003G130200, Phvul.003G130500, Phvul.003G135100, Phvul.003G137600, Phvul.003G137800, Phvul.003G139700, Phvul.003G141800, Phvul.003G146800, Phvul.003G147000, Phvul.003G154800, Phvul.003G155000, Phvul.003G155500, Phvul.003G157900, Phvul.003G161200, Phvul.003G162700, Phvul.003G164100, Phvul.003G167000, Phvul.003G170700, Phvul.003G176500, Phvul.003G177100, Phvul.003G181700,
Phvul.003G186700, Phvul.003G187200, Phvul.003G187600, Phvul.003G189600, Phvul.003G191700, Phvul.003G192000, Phvul.003G192400, Phvul.003G195900, Phvul.003G196000, Phvul.003G200400, Phvul.003G203400, Phvul.003G205200, Phvul.003G206200, Phvul.003G207700, Phvul.003G216400, Phvul.003G216800, Phvul.003G221700, Phvul.003G224200, Phvul.003G232400, Phvul.003G233200, Phvul.003G233700, Phvul.003G233800, Phvul.003G237800, Phvul.003G243300, Phvul.003G247800,
Phvul.003G248500, Phvul.003G255700, Phvul.003G255800, Phvul.003G256000, Phvul.003G257500, Phvul.003G259100, Phvul.003G260800, Phvul.003G262600, Phvul.003G264600, Phvul.003G271200, Phvul.003G273900, Phvul.003G281600, Phvul.003G283700, Phvul.003G289800, Phvul.003G290200, Phvul.003G294400, Phvul.004G009900, Phvul.004G032000, Phvul.004G054200, Phvul.004G056400, Phvul.004G064700, Phvul.004G069500, Phvul.004G071500, Phvul.004G076700, Phvul.004G079400,
Phvul.004G080300, Phvul.004G082600, Phvul.004G092700, Phvul.004G092900, Phvul.004G093200, Phvul.004G108200, Phvul.004G111300, Phvul.004G125900, Phvul.004G129700, Phvul.004G135500, Phvul.004G136200, Phvul.004G147200, Phvul.004G150000, Phvul.004G153200, Phvul.004G155900, Phvul.004G156300, Phvul.004G162800, Phvul.004G163000, Phvul.004G163200, Phvul.004G171400, Phvul.004G171900, Phvul.004G172900, Phvul.004G174100, Phvul.004G174800, Phvul.004G177100,
Phvul.005G007900, Phvul.005G008600, Phvul.005G017100, Phvul.005G020100, Phvul.005G021500, Phvul.005G022100, Phvul.005G022900, Phvul.005G024000, Phvul.005G024800, Phvul.005G027500, Phvul.005G033200, Phvul.005G034000, Phvul.005G035200, Phvul.005G045100, Phvul.005G047400, Phvul.005G051800, Phvul.005G052100, Phvul.005G056600, Phvul.005G057600, Phvul.005G059600, Phvul.005G066600, Phvul.005G067600, Phvul.005G071300, Phvul.005G074500, Phvul.005G085800,
Phvul.005G088500, Phvul.005G089400, Phvul.005G091100, Phvul.005G098300, Phvul.005G098600, Phvul.005G101600, Phvul.005G107100, Phvul.005G108200, Phvul.005G117000, Phvul.005G118600, Phvul.005G125000, Phvul.005G125800, Phvul.005G127800, Phvul.005G130300, Phvul.005G134400, Phvul.005G136200, Phvul.005G136900, Phvul.005G137400, Phvul.005G141000, Phvul.005G146800, Phvul.005G146900, Phvul.005G158800, Phvul.005G159000, Phvul.005G164600, Phvul.005G165300,
Phvul.005G170400, Phvul.005G174800, Phvul.005G175000, Phvul.005G179000, Phvul.006G007400, Phvul.006G013700, Phvul.006G022300, Phvul.006G030200, Phvul.006G034200, Phvul.006G042700, Phvul.006G048400, Phvul.006G049400, Phvul.006G059900, Phvul.006G060900, Phvul.006G062800, Phvul.006G067700, Phvul.006G069300, Phvul.006G070000, Phvul.006G072000, Phvul.006G085800, Phvul.006G087700, Phvul.006G088900, Phvul.006G094200, Phvul.006G096100, Phvul.006G096800,
Phvul.006G096900, Phvul.006G097000, Phvul.006G098100, Phvul.006G100800, Phvul.006G101400, Phvul.006G103900, Phvul.006G104800, Phvul.006G108400, Phvul.006G120400, Phvul.006G121600, Phvul.006G125600, Phvul.006G127900, Phvul.006G133900, Phvul.006G139800, Phvul.006G141200, Phvul.006G143400, Phvul.006G148000, Phvul.006G152900, Phvul.006G154300, Phvul.006G163300, Phvul.006G167500, Phvul.006G167600, Phvul.006G170000, Phvul.006G173900, Phvul.006G178200,
Phvul.006G179900, Phvul.006G180400, Phvul.006G183200, Phvul.006G183300, Phvul.006G202600, Phvul.006G210700, Phvul.006G213600, Phvul.006G221300, Phvul.006G221800, Phvul.007G002300, Phvul.007G008300, Phvul.007G011500, Phvul.007G011700, Phvul.007G014700, Phvul.007G015200, Phvul.007G016500, Phvul.007G018100, Phvul.007G025400, Phvul.007G026700, Phvul.007G031800, Phvul.007G032400, Phvul.007G035900, Phvul.007G037300, Phvul.007G038600, Phvul.007G040400,
Phvul.007G041900, Phvul.007G046600, Phvul.007G063300, Phvul.007G071000, Phvul.007G071100, Phvul.007G072500, Phvul.007G073300, Phvul.007G084500, Phvul.007G090500, Phvul.007G091300, Phvul.007G091400, Phvul.007G091600, Phvul.007G096000, Phvul.007G096300, Phvul.007G106200, Phvul.007G122700, Phvul.007G125600, Phvul.007G128100, Phvul.007G138900, Phvul.007G144000, Phvul.007G146700, Phvul.007G157600, Phvul.007G157900, Phvul.007G158400, Phvul.007G159700,
Phvul.007G161300, Phvul.007G166400, Phvul.007G166900, Phvul.007G167600, Phvul.007G169300, Phvul.007G169700, Phvul.007G171300, Phvul.007G175300, Phvul.007G176700, Phvul.007G182000, Phvul.007G183900, Phvul.007G185500, Phvul.007G186600, Phvul.007G189900, Phvul.007G191900, Phvul.007G192200, Phvul.007G193900, Phvul.007G194700, Phvul.007G195500, Phvul.007G196500, Phvul.007G199300, Phvul.007G210500, Phvul.007G211300, Phvul.007G212900, Phvul.007G215300,
Phvul.007G215400, Phvul.007G215800, Phvul.007G216200, Phvul.007G218200, Phvul.007G219100, Phvul.007G219200, Phvul.007G224200, Phvul.007G224500, Phvul.007G234300, Phvul.007G239400, Phvul.007G240100, Phvul.007G261000, Phvul.007G266100, Phvul.007G272900, Phvul.007G277300, Phvul.008G000700, Phvul.008G008700, Phvul.008G013800, Phvul.008G020200, Phvul.008G022600, Phvul.008G036200, Phvul.008G046700, Phvul.008G051200, Phvul.008G052000, Phvul.008G052800,
Phvul.008G054500, Phvul.008G062000, Phvul.008G070300, Phvul.008G070500, Phvul.008G076200, Phvul.008G076900, Phvul.008G079100, Phvul.008G081700, Phvul.008G082500, Phvul.008G093500, Phvul.008G094100, Phvul.008G094300, Phvul.008G098400, Phvul.008G098900, Phvul.008G111100, Phvul.008G113900, Phvul.008G115200, Phvul.008G125200, Phvul.008G125700, Phvul.008G132600, Phvul.008G133600, Phvul.008G135600, Phvul.008G136900, Phvul.008G137500, Phvul.008G141300,
Phvul.008G160700, Phvul.008G172700, Phvul.008G173800, Phvul.008G179300, Phvul.008G181900, Phvul.008G184900, Phvul.008G185500, Phvul.008G188500, Phvul.008G191800, Phvul.008G201300, Phvul.008G211300, Phvul.008G217400, Phvul.008G217500, Phvul.008G219100, Phvul.008G227100, Phvul.008G231200, Phvul.008G232400, Phvul.008G232500, Phvul.008G233800, Phvul.008G236500, Phvul.008G248800, Phvul.008G249400, Phvul.008G255700, Phvul.008G257700, Phvul.008G259000,
Phvul.008G263500, Phvul.008G272700, Phvul.008G273200, Phvul.008G274200, Phvul.008G275600, Phvul.008G275700, Phvul.008G278600, Phvul.008G288200, Phvul.008G289800, Phvul.008G290000, Phvul.008G291600, Phvul.009G005400, Phvul.009G009500, Phvul.009G016900, Phvul.009G017800, Phvul.009G021700, Phvul.009G026000, Phvul.009G028900, Phvul.009G029800, Phvul.009G029900, Phvul.009G034500, Phvul.009G035100, Phvul.009G038000, Phvul.009G038300, Phvul.009G038700,
Phvul.009G040500, Phvul.009G041500, Phvul.009G044000, Phvul.009G054200, Phvul.009G055500, Phvul.009G056800, Phvul.009G058500, Phvul.009G063200, Phvul.009G064500, Phvul.009G068000, Phvul.009G074600, Phvul.009G074700, Phvul.009G075200, Phvul.009G083000, Phvul.009G086000, Phvul.009G091500, Phvul.009G101700, Phvul.009G108900, Phvul.009G109600, Phvul.009G113700, Phvul.009G116100, Phvul.009G116900, Phvul.009G118100, Phvul.009G122700, Phvul.009G130500,
Phvul.009G135300, Phvul.009G139600, Phvul.009G140500, Phvul.009G143400, Phvul.009G144200, Phvul.009G144300, Phvul.009G146200, Phvul.009G152800, Phvul.009G152900, Phvul.009G153800, Phvul.009G154300, Phvul.009G157300, Phvul.009G157500, Phvul.009G160700, Phvul.009G166100, Phvul.009G166300, Phvul.009G168000, Phvul.009G184500, Phvul.009G189500, Phvul.009G191200, Phvul.009G194400, Phvul.009G195100, Phvul.009G197700, Phvul.009G201400, Phvul.009G204500,
Phvul.009G204900, Phvul.009G209600, Phvul.009G213200, Phvul.009G216900, Phvul.009G227400, Phvul.009G231700, Phvul.009G233900, Phvul.009G236200, Phvul.009G241100, Phvul.009G241800, Phvul.009G243800, Phvul.009G249500, Phvul.009G252500, Phvul.009G258000, Phvul.009G261100, Phvul.009G262400, Phvul.009G262800, Phvul.010G004500, Phvul.010G005200, Phvul.010G011900, Phvul.010G016200, Phvul.010G021300, Phvul.010G039400, Phvul.010G040700, Phvul.010G046200,
Phvul.010G049300, Phvul.010G053600, Phvul.010G057700, Phvul.010G065400, Phvul.010G071100, Phvul.010G073000, Phvul.010G075400, Phvul.010G078500, Phvul.010G081100, Phvul.010G081300, Phvul.010G087900, Phvul.010G093900, Phvul.010G094400, Phvul.010G094600, Phvul.010G105200, Phvul.010G108400, Phvul.010G108800, Phvul.010G117500, Phvul.010G121700, Phvul.010G123100, Phvul.010G125800, Phvul.010G127300, Phvul.010G131100, Phvul.010G138500, Phvul.010G146300,
Phvul.010G149700, Phvul.010G150400, Phvul.010G150500, Phvul.010G157300, Phvul.010G159700, Phvul.011G001500, Phvul.011G003900, Phvul.011G004400, Phvul.011G005700, Phvul.011G009900, Phvul.011G013900, Phvul.011G017800, Phvul.011G023700, Phvul.011G024300, Phvul.011G027200, Phvul.011G029700, Phvul.011G034800, Phvul.011G039000, Phvul.011G040700, Phvul.011G041300, Phvul.011G042800, Phvul.011G061100, Phvul.011G064500, Phvul.011G065000, Phvul.011G065200,
Phvul.011G065600, Phvul.011G071500, Phvul.011G073300, Phvul.011G074200, Phvul.011G076000, Phvul.011G076800, Phvul.011G083700, Phvul.011G088900, Phvul.011G092800, Phvul.011G096900, Phvul.011G101100, Phvul.011G105800, Phvul.011G120600, Phvul.011G123200, Phvul.011G124500, Phvul.011G124800, Phvul.011G126500, Phvul.011G126600, Phvul.011G129200, Phvul.011G135600, Phvul.011G147300, Phvul.011G150500, Phvul.011G150600, Phvul.011G157800, Phvul.011G167900,
Phvul.011G172900, Phvul.011G174000, Phvul.011G182100, Phvul.011G206300, Phvul.011G210200, Phvul.011G211100, Phvul.011G211400, Phvul.011G214500, Phvul.011G216700

Regulon: Phvul.005G180600 targets
